Phosphatidylinositol signaling pathway in Tursiops truncatus

Class: Signal transduction. Proteins placed by automatic annotation (unreviewed entries).

Member. Genes: INPP4B (A0A6J3REN2)
  1D-myo-inositol 3,4-bisphosphate + H2O = 1D-myo-inositol 3-phosphate + phosphate [RHEA:43388]
Member. Genes: INPP4A (A0A6J3PV83)
  1D-myo-inositol 3,4-bisphosphate + H2O = 1D-myo-inositol 3-phosphate + phosphate [RHEA:43388]
  1D-myo-inositol 1,3,4-trisphosphate + H2O = 1D-myo-inositol 1,3-bisphosphate + phosphate [RHEA:43392]
Member. Genes: INPP4A (A0A6J3PV92)
  1D-myo-inositol 1,3,4-trisphosphate + H2O = 1D-myo-inositol 1,3-bisphosphate + phosphate [RHEA:43392]
  1D-myo-inositol 3,4-bisphosphate + H2O = 1D-myo-inositol 3-phosphate + phosphate [RHEA:43388]
